Carbon fixation pathways in prokaryotes - Syntrophobotulus glycolicus
KEGG pathway sgy00720
Organism: Syntrophobotulus glycolicus (Prokaryotes > Bacteria > Clostridia > Syntrophobotulus)
Projected from a reference pathway through KEGG orthologs, so not all of it need apply to this organism.
Class: Metabolism > Energy metabolism

[Reductive citrate cycle (Arnon-Buchanan cycle) (module M00173, partly present)]
Step 1: Acetyl-CoA => Pyruvate. 2 Reduced ferredoxin + Acetyl-CoA + CO2 + 2 H+ <=> 2 Oxidized ferredoxin + Pyruvate + CoA (R01196, EC 1.2.7.1). Catalysed by pyruvate-ferredoxin/flavodoxin oxidoreductase: Sgly_0165. Alternatively: Pyruvate + CoA + Oxidized flavodoxin <=> Acetyl-CoA + CO2 + Reduced flavodoxin (R10866, EC 1.2.8.1). Catalysed by pyruvate-ferredoxin/flavodoxin oxidoreductase: Sgly_0165.
Step 2: Pyruvate => Phosphoenolpyruvate. ATP + Pyruvate + Orthophosphate <=> AMP + Phosphoenolpyruvate + Diphosphate (R00206, EC 2.7.9.1). Catalysed by pyruvate, orthophosphate dikinase: Sgly_2414.
Step 3: Phosphoenolpyruvate => Oxaloacetate. Reaction R00345. No gene is listed for this step.
- Alternative to steps 2-3: Pyruvate => Oxaloacetate. ATP + Pyruvate + HCO3- <=> ADP + Orthophosphate + Oxaloacetate (R00344, EC 6.4.1.1). Catalysed by pyruvate carboxylase: Sgly_2936.
Step 4: Oxaloacetate => (S)-Malate. Reaction R00342. No gene is listed for this step.
Step 5: (S)-Malate <=> Fumarate. (S)-Malate <=> Fumarate + H2O (R01082, EC 4.2.1.2). Catalysed by fumarate hydratase subunit alpha: Sgly_2577; fumarate hydratase subunit beta: Sgly_2576.
Step 6: Fumarate <=> Succinate. Reaction R02164 or R00402. No gene is listed for this step.
Step 7: Succinate => Succinyl-CoA. ATP + Succinate + CoA <=> ADP + Orthophosphate + Succinyl-CoA (R00405, EC 6.2.1.5). Catalysed by succinyl-CoA synthetase alpha subunit: Sgly_2192; succinyl-CoA synthetase beta subunit: Sgly_2194.
Step 8: Succinyl-CoA => 2-Oxoglutarate. Reaction R01197. No gene is listed for this step.
Step 9: 2-Oxoglutarate => Isocitrate. Isocitrate + NADP+ <=> 2-Oxoglutarate + CO2 + NADPH + H+ (R00267, EC 1.1.1.42). Catalysed by isocitrate dehydrogenase: Sgly_1593.
Step 10: Isocitrate => cis-Aconitate. Isocitrate <=> cis-Aconitate + H2O (R01900, EC 4.2.1.3). Catalysed by aconitate hydratase A / 2-methylisocitrate dehydratase: Sgly_1737.
Step 11: cis-Aconitate => Citrate. Citrate <=> cis-Aconitate + H2O (R01325, EC 4.2.1.3). Catalysed by aconitate hydratase A / 2-methylisocitrate dehydratase: Sgly_1737.
Step 12: Citrate => (3S)-Citryl-CoA. Reaction R01322. No gene is listed for this step.
Step 13: (3S)-Citryl-CoA => Oxaloacetate + Acetyl-CoA. Reaction R00354. No gene is listed for this step.

[Reductive acetyl-CoA pathway (Wood-Ljungdahl pathway) (module M00377, partly present)]
Step 1: CO2 => CO. CO + H2O + 2 Oxidized ferredoxin <=> CO2 + 2 Reduced ferredoxin + 2 H+ (R07157, EC 1.2.7.4). Catalysed by anaerobic carbon-monoxide dehydrogenase catalytic subunit: Sgly_2814.
Step 2: From the substrate of step 1: CO2 => Formate. Formate + NADP+ <=> CO2 + NADPH + H+ (R00134, EC 1.17.1.10). Catalysed by formate dehydrogenase (NADP+) alpha subunit: Sgly_2685.
Step 3: Formate + Tetrahydrofolate => 10-Formyltetrahydrofolate. Tetrahydrofolate + Formate + ATP <=> ADP + Orthophosphate + 10-Formyltetrahydrofolate (R00943, EC 6.3.4.3). Catalysed by formate--tetrahydrofolate ligase: Sgly_0215.
Step 4: 10-Formyltetrahydrofolate => 5,10-Methenyltetrahydrofolate. 5,10-Methenyltetrahydrofolate + H2O <=> 10-Formyltetrahydrofolate + H+ (R01655, EC 3.5.4.9). Catalysed by methylenetetrahydrofolate dehydrogenase (NADP+) / methenyltetrahydrofolate cyclohydrolase: 5 (Sgly_1892); methenyltetrahydrofolate cyclohydrolase: Sgly_1891.
Step 5: 5,10-Methenyltetrahydrofolate => 5,10-Methylenetetrahydrofolate. 5,10-Methylenetetrahydrofolate + NADP+ <=> 5,10-Methenyltetrahydrofolate + NADPH (R01220, EC 1.5.1.5). Catalysed by methylenetetrahydrofolate dehydrogenase (NADP+) / methenyltetrahydrofolate cyclohydrolase: 5.
Step 6: 5,10-Methylenetetrahydrofolate => 5-Methyltetrahydrofolate. Reaction R07168. No gene is listed for this step.
Step 7: CO + 5-Methyltetrahydrofolate => Tetrahydrofolate + Acetyl-CoA. Reaction R02289 then R08433 or R10243. No gene is listed for this step.

[Further reactions]
- Acetyl-CoA => Malonyl-CoA. ATP + Acetyl-CoA + HCO3- <=> ADP + Orthophosphate + Malonyl-CoA (R00742, EC 6.4.1.2). Catalysed by acetyl-CoA carboxylase, biotin carboxylase subunit: Sgly_3029; acetyl-CoA carboxylase carboxyl transferase subunit alpha: Sgly_3027; acetyl-CoA carboxylase carboxyl transferase subunit beta: Sgly_3028; acetyl-CoA carboxylase biotin carboxyl carrier protein: Sgly_3031.
- Acetyl phosphate <=> Acetate. ATP + Acetate <=> ADP + Acetyl phosphate (R00315, EC 2.7.2.1). Catalysed by acetate kinase: Sgly_2317.
- Acetate => Acetyl-CoA. ATP + Acetate + CoA <=> AMP + Diphosphate + Acetyl-CoA (R00235, EC 6.2.1.1). Catalysed by acetyl-CoA synthetase: Sgly_2201.
